TRNA-queuosine biosynthesis in Acidovorax soli

Class: tRNA modification. Proteins placed by automatic annotation (unreviewed entries).

Member: preQ1 synthase (EC 1.7.1.13). Genes: queF (SAMN05421875_103201, A0A1H3X498), queF (HNP48_002934, A0A7X0PE42)
  7-aminomethyl-7-carbaguanine + 2 NADP(+) = 7-cyano-7-carbaguanine + 2 NADPH + 3 H(+) [RHEA:13409]
Member: tRNA-guanosine(34) preQ1 transglycosylase (EC 2.4.2.29). Genes: tgt (SAMN05421875_11153, A0A1H4AS43), tgt (HNP48_004083, A0A7X0UBB3)
  7-aminomethyl-7-carbaguanine + guanosine(34) in tRNA = 7-aminomethyl-7-carbaguanosine(34) in tRNA + guanine [RHEA:24104]
Member: S-adenosylmethionine:tRNA ribosyltransferase-isomerase (EC 2.4.99.17). Genes: queA (SAMN05421875_11063, A0A1H4AFV5), queA (HNP48_003999, A0A7X0PH00)
  7-aminomethyl-7-carbaguanosine(34) in tRNA + S-adenosyl-L-methionine = epoxyqueuosine(34) in tRNA + adenine + L-methionine + 2 H(+) [RHEA:32155]
Member: epoxyqueuosine reductase (EC 1.17.99.6). Genes: queG (SAMN05421875_10366, A0A1H3WU18)
  epoxyqueuosine(34) in tRNA + AH2 = queuosine(34) in tRNA + A + H2O [RHEA:32159]
